# Predicted complex ADAMTS15-PLAC1-ST14-STC2
Organism: Homo sapiens
Complex Portal accession: CPX-12717

Components:
- STC2 (Stanniocalcin-2, UniProt O76061)
- ADAMTS15 (A disintegrin and metalloproteinase with thrombospondin motifs 15, UniProt Q8TE58)
- PLAC1 (Placenta-specific protein 1, UniProt Q9HBJ0)
- ST14 (Suppressor of tumorigenicity 14 protein, UniProt Q9Y5Y6)

hu.MAP: huMAP3_04513.1
Evidence: machine learning method evidence used in automatic assertion (ECO:0008004)